Organism: Actinacidiphila paucisporea. Proteins placed by automatic annotation (unreviewed entries).

Member: glutamate--cysteine ligase (EC 6.3.2.2). Genes: egtA (SAMN05216499_12611, A0A1M7PUT4)
  L-cysteine + L-glutamate + ATP = gamma-L-glutamyl-L-cysteine + ADP + phosphate + H(+) [RHEA:13285]
Member: gamma-glutamyl hercynylcysteine S-oxide synthase (EC 1.14.99.50). Genes: egtB (SAMN05216499_12612, A0A1M7PUP6)
  gamma-L-glutamyl-L-cysteine + hercynine + O2 = gamma-L-glutamyl-hercynylcysteine S-oxide + H2O [RHEA:42672]
Member: gamma-glutamyl hercynylcysteine S-oxide hydrolase (EC 3.5.1.118). Genes: egtC (SAMN05216499_12613, A0A1M7PUU4)
  gamma-L-glutamyl-hercynylcysteine S-oxide + H2O = S-(hercyn-2-yl)-L-cysteine S-oxide + L-glutamate [RHEA:42684]

Pathway: ergothioneine biosynthesis (amino-acid biosynthesis) in Actinacidiphila paucisporea.
